A KEGG organism pathway
Organism: Geobacillus thermocatenulatus (Prokaryotes > Bacteria > Bacilli > Geobacillus)
Genes are placed on KEGG's reference pathway by orthology. The organism may not use every step.

Reaction sequence 1:
1) Uracil <=> 5,6-Dihydrouracil. 5,6-Dihydrouracil + NAD+ <=> Uracil + NADH + H+ (R00977, EC 1.3.1.1). Catalysed by dihydropyrimidine dehydrogenase (NAD+) subunit PreT: GT3921_12205; dihydropyrimidine dehydrogenase (NAD+) subunit PreA: GT3921_12200.
2) 5,6-Dihydrouracil <=> 3-Ureidopropionate. 5,6-Dihydrouracil + H2O <=> 3-Ureidopropionate (R02269, EC 3.5.2.2). Catalysed by dihydropyrimidinase: GT3921_12195.
3) 3-Ureidopropionate <=> beta-Alanine. 3-Ureidopropionate + H2O <=> beta-Alanine + CO2 + Ammonia (R00905, EC 3.5.1.6). Catalysed by beta-ureidopropionase: GT3921_12210; beta-ureidopropionase / N-carbamoyl-L-amino-acid hydrolase: GT3921_02605.
4) New starting compound: Thymine => (R)-5,6-Dihydrothymine. (R)-5,6-Dihydrothymine + NAD+ <=> Thymine + NADH + H+ (R11026, EC 1.3.1.1). Catalysed by dihydropyrimidine dehydrogenase (NAD+) subunit PreT: GT3921_12205; dihydropyrimidine dehydrogenase (NAD+) subunit PreA: GT3921_12200.
5) (R)-5,6-Dihydrothymine => (R)-3-Ureidoisobutyrate. (R)-5,6-Dihydrothymine + H2O <=> (R)-3-Ureidoisobutyrate (R03055, EC 3.5.2.2). Catalysed by dihydropyrimidinase: GT3921_12195.
6) (R)-3-Ureidoisobutyrate => (R)-3-Amino-2-methylpropanoate. (R)-3-Ureidoisobutyrate + H2O <=> (R)-3-Amino-2-methylpropanoate + CO2 + Ammonia (R04666, EC 3.5.1.6). Catalysed by beta-ureidopropionase: GT3921_12210; beta-ureidopropionase / N-carbamoyl-L-amino-acid hydrolase: GT3921_02605.

Further reactions:
Propanoyl-CoA <=> Propenoyl-CoA. Electron-transferring flavoprotein + Propanoyl-CoA <=> Reduced electron-transferring flavoprotein + Propenoyl-CoA (R04432, EC 1.3.8.1). Catalysed by butyryl-CoA dehydrogenase: GT3921_01995.
Propenoyl-CoA <=> 3-Hydroxypropionyl-CoA. 3-Hydroxypropionyl-CoA <=> Propenoyl-CoA + H2O (R03045, EC 4.2.1.17). Catalysed by enoyl-CoA hydratase: GT3921_09380.
3-Oxopropanoate => Acetyl-CoA. 3-Oxopropanoate + CoA + NAD+ <=> Acetyl-CoA + CO2 + NADH + H+ (R00705, EC 1.2.1.18, 1.2.1.27). Catalysed by malonate-semialdehyde dehydrogenase (acetylating) / methylmalonate-semialdehyde dehydrogenase: GT3921_09805, GT3921_12180.
3-Oxopropanoate => Acetyl-CoA. 3-Oxopropanoate + CoA + NADP+ <=> Acetyl-CoA + CO2 + NADPH + H+ (R00706, EC 1.2.1.18). Catalysed by malonate-semialdehyde dehydrogenase (acetylating) / methylmalonate-semialdehyde dehydrogenase: GT3921_09805, GT3921_12180.
beta-Alanine => Pantothenate. ATP + (R)-Pantoate + beta-Alanine <=> AMP + Diphosphate + Pantothenate (R02473, EC 6.3.2.1). Catalysed by pantoate--beta-alanine ligase: GT3921_08620.
L-Aspartate => beta-Alanine. L-Aspartate <=> beta-Alanine + CO2 (R00489, EC 4.1.1.11). Catalysed by aspartate 1-decarboxylase: GT3921_08625.
3-Aminopropanal => beta-Alanine. 3-Aminopropanal + NAD+ + H2O <=> beta-Alanine + NADH + H+ (R00904, EC 1.2.1.3). Catalysed by aldehyde dehydrogenase (NAD+): GT3921_00415, GT3921_09390.
4-Aminobutyraldehyde => 4-Aminobutanoate. 4-Aminobutyraldehyde + NAD+ + H2O <=> 4-Aminobutanoate + NADH + H+ (R02549, EC 1.2.1.3). Catalysed by aldehyde dehydrogenase (NAD+): GT3921_00415, GT3921_09390.

This pathway is beta-Alanine metabolism - Geobacillus thermocatenulatus.
KEGG pathway gtm00410
Class: Metabolism > Metabolism of other amino acids

Modules complete in this genome:
Pyrimidine degradation, uracil => beta-alanine, thymine => 3-aminoisobutanoate (M00046)
